Organism: Pichia kudriavzevii. Proteins placed by automatic annotation (unreviewed entries).

Member: thymidylate synthase (EC 2.1.1.45). Genes: C5L36_0B08140 (A0A2U9R368)
  dUMP + (6R)-5,10-methylene-5,6,7,8-tetrahydrofolate = 7,8-dihydrofolate + dTMP [RHEA:12104]

Pathway: dTTP biosynthesis (pyrimidine metabolism) in Pichia kudriavzevii.
